# Styrene degradation - Micromonospora carbonacea
KEGG pathway mcab00643
Organism: Micromonospora carbonacea (Prokaryotes > Bacteria > Actinomycetota > Micromonospora)
Genes are placed on KEGG's reference pathway by orthology. The organism may not use every step.
Class: Metabolism > Xenobiotics biodegradation and metabolism

Reactions:
* Homogentisate => 4-Maleylacetoacetate. Homogentisate + Oxygen <=> 4-Maleylacetoacetate (R02519, EC 1.13.11.5). Catalysed by homogentisate 1,2-dioxygenase: HXZ27_29090.
* 4-Fumarylacetoacetate => Fumarate + Acetoacetate. Acetoacetate + Fumarate <=> 4-Fumarylacetoacetate + H2O (R01364, EC 3.7.1.2). Catalysed by fumarylacetoacetase: fahA (HXZ27_29080).
* Acrylic acid => Propenoyl-CoA. Acetyl-CoA + Acrylic acid <=> Acetate + Propenoyl-CoA (R05509, EC 2.8.3.12). Catalysed by glutaconate CoA-transferase, subunit A: HXZ27_16600; glutaconate CoA-transferase, subunit B: HXZ27_16595.
* Acrylamide => Acrylic acid. Acrylic acid + Ammonia <=> Acrylamide + H2O (R05551, EC 3.5.1.4). Catalysed by amidase: HXZ27_03450, HXZ27_05545, HXZ27_13760, HXZ27_15385, HXZ27_25020.
* 2-Hydroxy-6-oxoocta-2,4,7-trienoate => Acrylic acid + 2-Hydroxy-2,4-pentadienoate. 2-Hydroxy-6-oxoocta-2,4,7-trienoate + H2O <=> 2-Hydroxy-2,4-pentadienoate + Acrylic acid (R05362, EC 3.7.1.9). Catalysed by 2-hydroxymuconate-semialdehyde hydrolase: HXZ27_20900.
* 2-Phenylacetamide => Phenylacetic acid. 2-Phenylacetamide + H2O <=> Phenylacetic acid + Ammonia (R02540, EC 3.5.1.4). Catalysed by amidase: HXZ27_03450, HXZ27_05545, HXZ27_13760, HXZ27_15385, HXZ27_25020.
